RNA processing > RNA surveillance > exosome complex > associated co-factor activities > SUPERKILLER (SKI) regulation complex > RNA helicase component SKI2
Capsicum annuum, MapMan bin assignment (PLAZA 5.0)

Identifier: 16.4.1.2.6.1
Parent bin: RNA processing > RNA surveillance > exosome complex > associated co-factor activities > SUPERKILLER (SKI) regulation complex

Genes assigned to this bin (1):
- CAN.G538.2
